# Solute transport > primary active transport > V-type ATPase complex > peripheral V1 subcomplex > subunit D

Organism: Physcomitrium patens
Source: MapMan bin assignment (MapMan store resource 542)

Genes assigned to this bin (3):
- pp3c27_320v3.1
- pp3c27_340v3.1
- pp3c6_9410v3.1

Identifier: 24.1.1.2.4
Parent bin: Solute transport > primary active transport > V-type ATPase complex > peripheral V1 subcomplex
